AGORA2 Treponema vincentii F0403, a genome-scale metabolic model of Treponema vincentii F0403: subsystems with one or two reactions

Tryptophan metabolism
- 2 Acetyl-CoA ⇌ Acetoacetyl-CoA + Coenzyme A in the cytosol. Acetyl Coenzyme A C-Acetyltransferase (EC 2.3.1.9), encoded by HMPREF1222_RS03910 or HMPREF1222_RS03910.
- Water + L-tryptophan → Indole + Ammonium + Pyruvate in the cytosol. Tryptophanase (L-tryptophan) irreversible, encoded by HMPREF1222_RS08790.

Biotin metabolism
- Biotinyl-5-AMP + Diphosphate → ATP + Biotin + proton in the cytosol. biotin-[acetyl-CoA-carboxylase] ligase, irreversible (EC 6.2.1.11, 6.3.4.9, 6.3.4.10, 6.3.4.11, 6.3.4.15), encoded by HMPREF1222_RS02030.
- Holocarboxylase (biotin covalent bound to Lys residue of apoC) + ATP + Bicarbonate → ADP + Carboxybiotin-carboxyl-carrier protein + proton + hydrogenphosphate in the cytosol. biotin-carboxyl-carrier-protein:carbon-dioxide ligase (ADP-forming), encoded by HMPREF1222_RS05255 and accB [HMPREF1222_RS05250] and HMPREF1222_RS02030 and HMPREF1222_RS02030.

Transport, extracellular
- cholesterol [extracellular space] ⇌ cholesterol [periplasm]. cholesterol diffusion extracellular to periplasm, no gene assigned.
- Pyridoxal 5-phosphate [extracellular space] ⇌ Pyridoxal 5-phosphate [periplasm]. Pyridoxal 5-phosphate diffusion extracellular to periplasm, no gene assigned.

Drug metabolism
- Gemcitabine + Water + proton → 2,2-Difluorodeoxyuridine + Ammonium in the cytosol. Cytidine Deaminase (Gemcitabine), encoded by 1125702.3.1885.peg.

Nucleotide sugar metabolism
- dTTP + D-Glucose 1-phosphate + proton → dTDP-glucose(2-) + Diphosphate in the cytosol. Glucose-1-Phosphate Thymidylyltransferase (EC 2.7.7.24), no gene assigned.
- dTDP-glucose(2-) → dTDP-4-dehydro-6-deoxy-alpha-D-glucose(2-) + Water in the cytosol. DTDPglucose 4, 6-Dehydratase (EC 4.2.1.46), encoded by HMPREF1222_RS12005.

Heparan sulfate degradation
- Water + Lactulose → D-Fructose + D-Galactose in the cytosol. B-galactosidase (Lactulose), encoded by 1125702.3.1771_12.peg or 1125702.3.67_12.peg or 1125702.3.710_12.peg.

tRNA Charging
- L-Glutamyl-tRNA(Glu) + proton + Nicotinamide adenine dinucleotide phosphate - reduced → L-Glutamate 1-semialdehyde + Nicotinamide adenine dinucleotide phosphate + tRNA (Glu) in the cytosol. glutamyl-tRNA reductase (EC 1.2.1.70), no gene assigned.
- ATP + L-glutamate + tRNA (Glu) → AMP + L-Glutamyl-tRNA(Glu) + Diphosphate in the cytosol. Glutamyl-tRNA synthetase (EC 6.1.1.17), encoded by gltX [HMPREF1222_RS06485].

Glyoxylate and dicarboxylate metabolism
- glyoxylate + Water + Nicotinamide adenine dinucleotide → 2 proton + Nicotinamide adenine dinucleotide - reduced + oxalate(2-) in the cytosol. Glyoxylate Oxidase, encoded by HMPREF1222_RS04680 or HMPREF1222_RS09005.
- 2-phosphonatoglycolate(3-) + Water → glycolate + hydrogenphosphate in the cytosol. Phosphoglycolate Phosphatase (EC 3.1.3.18), encoded by HMPREF1222_RS11600 or HMPREF1222_RS10815 or HMPREF1222_RS11710.

Miscellaneous
- Carbon dioxide + Water ⇌ proton + Bicarbonate in the cytosol. Carboxylic Acid Dissociation (EC 4.2.1.1), no gene assigned.

Histidine metabolism
- Water + imidazole-4-acetaldehyde + Nicotinamide adenine dinucleotide → 2 proton + imidazol-4-ylacetate + Nicotinamide adenine dinucleotide - reduced in the cytosol. Imidazole Acetaldeyde Dehydrogenase (EC 1.2.1.3), encoded by HMPREF1222_RS09005 or HMPREF1222_RS04680.

Inositol phosphate metabolism
- myo-inositol + Nicotinamide adenine dinucleotide → 2-Inosose + proton + Nicotinamide adenine dinucleotide - reduced in the cytosol. inositol 2 dehydrogenase (EC 1.1.1.18), encoded by HMPREF1222_RS12025.

Unassigned
- proton + Oxaloacetate → Carbon dioxide + Pyruvate in the cytosol. Oxaloacetate Decarboxylase (EC 1.1.1.38, 1.1.1.40, 4.1.1.-, 4.1.1.3), encoded by oadA [HMPREF1222_RS08400] or HMPREF1222_RS03555.

Oxidative phosphorylation
- Water + Diphosphate → proton + 2 hydrogenphosphate in the cytosol. Inorganic Diphosphatase (EC 3.6.1.1), no gene assigned.
- Water + triphosphate(5-) → proton + hydrogenphosphate + Diphosphate in the cytosol. Inorganic Triphosphatase (EC 3.6.1.25), no gene assigned.

Selenoamino acid metabolism
- ATP + Water + Selenide → AMP + hydrogenphosphate + Selenophosphate in the cytosol. Selenophosphate Synthase (EC 2.7.9.3), encoded by selD [HMPREF1222_RS10290] or selD [HMPREF1222_RS06720].

ROS detoxification
- Hydrogen peroxide + Reduced thioredoxin → 2 Water + Oxidized thioredoxin in the cytosol. hydrogen peroxide reductase (thioredoxin) (EC 1.11.1.7), encoded by trxA [HMPREF1222_RS02525] or trxA [HMPREF1222_RS11030].

Thiamine metabolism
- ATP + L-cysteine + 1-deoxy-D-xylulose 5-phosphate + L-tyrosine → 4-Hydroxy-benzyl alcohol + 4-Methyl-5-(2-phosphoethyl)-thiazole + L-alanine + AMP + Carbon dioxide + Water + proton + Diphosphate in the cytosol. thiazole phosphate synthesis, encoded by (HMPREF1222_RS01860 or HMPREF1222_RS10275) and unknown genes.
- ATP + Thiamin → AMP + proton + Thiamine diphosphate in the cytosol. Thiamin Pyrophosphokinase (Ec 2.7.6.2), no gene assigned.

Others
- Water + Peptide-L-methionine + Oxidized thioredoxin ⇌ Peptide-L-methionine (R)-S-oxide + Reduced thioredoxin in the cytosol. Peptide-methionine thioredoxin-disulfide S-oxidoreductase, encoded by msrB [HMPREF1222_RS10820] or msrB [HMPREF1222_RS11595].

Sulfur metabolism
- proton + Nicotinamide adenine dinucleotide phosphate - reduced + Oxidized thioredoxin ⇌ Nicotinamide adenine dinucleotide phosphate + Reduced thioredoxin in the cytosol. Thioredoxin reductase (EC 1.8.1.9), encoded by trxB [HMPREF1222_RS02530] or trxB [HMPREF1222_RS05815].

Tyrosine metabolism
- 2-Oxoglutarate + L-tyrosine ⇌ 3-(4-hydroxyphenyl)pyruvate + L-glutamate in the cytosol. Tyrosine Transaminase (EC 2.6.1.1, 2.6.1.5, 2.6.1.57, 2.6.1.9), encoded by HMPREF1222_RS01685.